Target: A6KK58
Organism: Rattus norvegicus (translated from human by orthology)
Identifier: A6KK58

Regulation collected from pathway and interaction resources:
Pax6 (Paired box protein Pax-6) activates A6KK58 [SPIKE; PMID 20081189]
A6IUK8 regulates transcription of A6KK58 [HTRIdb; PMID 21245298]
Binding partners, no direction known: A6ISX9 [HINT, SPIKE; PMID 29476007, 15778465]; Sfnl1 [HINT, SPIKE; PMID 29476007, 15778465]